Menaquinone biosynthesis in Sitophilus oryzae

Class: Quinol/quinone metabolism. Proteins placed by automatic annotation (unreviewed entries).

Other members. Genes: LOC115884492 (A0A6J2Y7K0)
